Organism: Mycolicibacterium neoaurum VKM Ac-1815D. Proteins placed by automatic annotation (unreviewed entries).

Sub-pathway: iminoaspartate from L-aspartate (oxidase route)
Step 1 of 1: L-aspartate oxidase (EC 1.4.3.16). Genes: D174_13770 (V5XCQ7)
  L-aspartate + O2 = iminosuccinate + H2O2 [RHEA:25876]

Sub-pathway: nicotinate D-ribonucleotide from nicotinate
Step 1 of 1: nicotinate phosphoribosyltransferase (EC 6.3.4.21). Genes: D174_20045 (V5XFV1)
  5-phospho-alpha-D-ribose 1-diphosphate + nicotinate + ATP + H2O = nicotinate beta-D-ribonucleotide + ADP + phosphate + diphosphate [RHEA:36163]

Sub-pathway: quinolinate from iminoaspartate
Step 1 of 1: quinolinate synthase (EC 2.5.1.72). Genes: nadA (D174_13765, V5XC69)
  iminosuccinate + dihydroxyacetone phosphate = quinolinate + phosphate + 2 H2O + H(+) [RHEA:25888]

Sub-pathway: nicotinate D-ribonucleotide from quinolinate
Step 1 of 1: nicotinate-nucleotide diphosphorylase (carboxylating) (EC 2.4.2.19). Genes: D174_13775 (V5XDW8)
  nicotinate beta-D-ribonucleotide + CO2 + diphosphate = quinolinate + 5-phospho-alpha-D-ribose 1-diphosphate + 2 H(+) [RHEA:12733]

Sub-pathway: deamido-NAD(+) from nicotinate D-ribonucleotide
Step 1 of 1: nicotinate-nucleotide adenylyltransferase (EC 2.7.7.18). Genes: nadD (D174_19085, V5XEX8)
  nicotinate beta-D-ribonucleotide + ATP + H(+) = deamido-NAD(+) + diphosphate [RHEA:22860]

Sub-pathway: NAD(+) from deamido-NAD(+) (L-Gln route)
Step 1 of 1: NAD(+) synthase (glutamine-hydrolyzing) (EC 6.3.5.1). Genes: nadE (D174_19110, V5XEY2)
  deamido-NAD(+) + L-glutamine + ATP + H2O = L-glutamate + AMP + diphosphate + NAD(+) + H(+) [RHEA:24384]

Pathway: NAD(+) biosynthesis (cofactor biosynthesis) in Mycolicibacterium neoaurum VKM Ac-1815D.
